One subsystem of Chlorella Ohadii GEM (fayazsoleymani/c_ohadii_GEM), a genome-scale metabolic model of Chlorella ohadii: 3 reactions.

reaction | equation | compartment | EC | gene rule | PMID
rxn11972 | dopaquinone → leucodopachrome + H+ | cytoplasm | - | - | -
R08821 | betalamate + leucodopachrome + H+ → betanidin + H2O | cytoplasm | - | - | -
R08820 | betalamate + cyclo-dopa 5-O-glucoside + H+ → betanin + H2O | cytoplasm | - | - | -

Subsystem: betacyanin biosynthesis